# Achn049821 targets

Organism: Actinidia chinensis
Source: PlantRegMap
Method: promoter scan with the factor's binding motif, no further support

Genes with the motif in their promoter (442):
Achn001131 Achn230521 Achn007671 Achn300361 Achn009561 Achn027031 Achn200351 Achn155861 Achn293241 Achn300271 Achn129721 Achn311931 Achn359481 Achn063851 Achn370841 Achn108641 Achn297881 Achn144451 Achn254961 Achn306861 Achn201801 Achn369131 Achn228351 Achn027631 Achn347761
Achn098411 Achn007251 Achn150381 Achn313451 Achn263981 Achn184741 Achn019741 Achn362251 Achn119611 Achn067471 Achn309271 Achn008981 Achn360881 Achn333881 Achn184991 Achn245731 Achn074201 Achn322101 Achn335121 Achn329461 Achn274641 Achn190791 Achn254741 Achn185781 Achn354231
Achn302331 Achn190771 Achn195801 Achn366841 Achn374071 Achn223791 Achn367181 Achn025231 Achn102031 Achn343051 Achn276471 Achn234571 Achn147951 Achn210971 Achn098111 Achn195191 Achn333311 Achn296791 Achn279741 Achn325111 Achn356691 Achn237101 Achn024291 Achn134171 Achn278061
Achn380891 Achn306661 Achn313501 Achn280191 Achn218131 Achn140801 Achn057271 Achn210221 Achn059431 Achn344031 Achn002671 Achn095991 Achn094131 Achn231281 Achn183641 Achn358421 Achn216771 Achn134031 Achn364221 Achn386681 Achn079551 Achn364761 Achn114561 Achn072001 Achn210271
Achn239191 Achn337881 Achn299001 Achn118391 Achn355761 Achn028341 Achn005531 Achn007301 Achn168411 Achn160291 Achn183021 Achn058021 Achn126531 Achn095641 Achn202861 Achn120681 Achn310871 Achn008701 Achn193631 Achn073981 Achn240171 Achn246251 Achn165731 Achn336561 Achn178191
Achn215291 Achn381151 Achn035621 Achn168691 Achn370731 Achn082641 Achn191401 Achn367041 Achn350271 Achn203891 Achn061011 Achn020961 Achn235791 Achn068511 Achn333901 Achn349771 Achn246241 Achn374851 Achn255211 Achn010421 Achn067851 Achn270251 Achn310921 Achn012541 Achn314441
Achn301991 Achn041221 Achn337821 Achn060331 Achn294541 Achn107721 Achn341991 Achn020941 Achn254691 Achn386571 Achn003871 Achn073761 Achn073391 Achn116841 Achn249061 Achn049481 Achn265381 Achn099061 Achn369791 Achn046141 Achn347411 Achn120321 Achn360831 Achn186961 Achn061591
Achn259481 Achn061751 Achn349951 Achn058871 Achn314941 Achn234911 Achn339471 Achn048421 Achn202141 Achn099431 Achn228421 Achn013291 Achn149361 Achn169511 Achn173811 Achn295591 Achn345021 Achn130831 Achn325041 Achn251051 Achn371561 Achn220601 Achn164901 Achn048561 Achn089511
Achn227291 Achn222461 Achn307901 Achn071271 Achn022661 Achn337761 Achn075631 Achn348391 Achn153211 Achn289341 Achn120751 Achn068591 Achn384451 Achn153331 Achn015341 Achn069701 Achn357921 Achn383141 Achn368951 Achn139071 Achn137231 Achn214181 Achn280151 Achn098241 Achn161011
Achn151791 Achn199461 Achn154941 Achn322561 Achn005131 Achn120361 Achn187241 Achn071301 Achn378471 Achn020971 Achn341861 Achn247791 Achn133321 Achn322351 Achn381161 Achn020291 Achn244941 Achn175671 Achn329751 Achn374181 Achn103571 Achn293081 Achn336081 Achn118131 Achn141591
Achn097521 Achn369591 Achn116671 Achn166191 Achn030251 Achn200831 Achn208131 Achn269551 Achn130171 Achn113481 Achn255301 Achn333821 Achn190321 Achn015921 Achn026891 Achn101591 Achn311361 Achn235301 Achn248571 Achn303841 Achn132111 Achn210021 Achn155891 Achn204501 Achn075201
Achn387561 Achn077321 Achn299861 Achn243581 Achn355301 Achn303971 Achn142821 Achn303421 Achn219361 Achn239161 Achn135721 Achn103171 Achn063371 Achn277041 Achn310331 Achn146331 Achn192341 Achn117501 Achn077471 Achn028571 Achn207821 Achn111651 Achn177631 Achn267151 Achn377811
Achn097441 Achn107621 Achn204301 Achn255851 Achn105251 Achn295031 Achn280791 Achn148101 Achn317681 Achn225561 Achn338831 Achn071401 Achn277491 Achn057941 Achn216741 Achn366991 Achn234741 Achn315361 Achn289891 Achn215371 Achn015941 Achn375281 Achn249411 Achn102231 Achn167071
Achn208201 Achn374841 Achn177721 Achn101971 Achn131121 Achn111891 Achn073661 Achn340451 Achn384051 Achn162681 Achn000321 Achn348291 Achn194531 Achn078411 Achn242131 Achn079471 Achn089701 Achn184571 Achn256651 Achn338301 Achn083061 Achn235671 Achn254801 Achn282151 Achn324281
Achn037981 Achn010411 Achn334291 Achn033701 Achn326811 Achn285201 Achn247461 Achn179771 Achn003851 Achn285431 Achn128221 Achn064271 Achn262001 Achn160091 Achn164321 Achn345971 Achn353011 Achn120111 Achn302441 Achn218411 Achn177901 Achn333891 Achn174381 Achn044951 Achn018931
Achn123111 Achn325641 Achn293151 Achn023351 Achn302271 Achn113511 Achn006031 Achn248121 Achn381091 Achn162421 Achn341231 Achn382731 Achn162431 Achn193401 Achn153671 Achn111841 Achn369161 Achn175611 Achn179291 Achn165241 Achn209821 Achn302051 Achn307541 Achn278811 Achn290401
Achn333671 Achn140941 Achn184001 Achn012721 Achn231891 Achn269831 Achn371671 Achn194521 Achn033001 Achn048531 Achn172871 Achn337721 Achn209521 Achn165741 Achn224191 Achn181901 Achn242351 Achn170911 Achn081461 Achn177651 Achn350231 Achn124031 Achn184501 Achn257941 Achn026171
Achn332981 Achn292171 Achn339301 Achn080501 Achn017081 Achn359041 Achn120651 Achn299251 Achn079701 Achn232331 Achn388631 Achn220951 Achn275621 Achn256151 Achn108651 Achn013161 Achn071151
